Fatty acid biosynthesis in Aspergillus fumigatus
Subsystem of Afu_draft (panAsp-GEM), a genome-scale metabolic model of Aspergillus fumigatus. It holds 32 reactions and 23 genes.
The model file names no subsystems; reactions are grouped by the subsystem or pathway that their identifiers have in BiGG, VMH, KEGG or MetaCyc, so a group may be only a fragment of its pathway.

- Octanoyl-[acp] + Malonyl-[acyl-carrier protein] -> CO2 + 3-oxodecanoyl-[acp] + Acyl-carrier protein in the nucleus. Octanoyl-[acyl-carrier protein]:malonyl-[acyl-carrier-protein] C-acyltransferase (decarboxylating) (EC 2.3.1.41, 2.3.1.85, 2.3.1.86, 2.3.1.179, 2.3.1.-), encoded by cluster_7640. Rhea 41855; KEGG R04960.
- Octanoyl-[acp] + Malonyl-[acyl-carrier protein] -> CO2 + Acyl-carrier protein + 3-oxodecanoyl-[acp] in the cytoplasm. Octanoyl-[acyl-carrier protein]:malonyl-[acyl-carrier-protein] C-acyltransferase (decarboxylating) (EC 2.3.1.41, 2.3.1.85, 2.3.1.86, 2.3.1.179, 2.3.1.-), encoded by cluster_7640. Rhea 41855; KEGG R04960.
- NADPH + 3-oxodecanoyl-[acp] <-> NADP(+) + (3R)-3-Hydroxydecanoyl-[acyl-carrier protein] in the cytoplasm. (3R)-3-Hydroxydecanoyl-[acyl-carrier-protein]:NADP+ oxidoreductase (EC 1.1.1.100, 2.3.1.85, 2.3.1.86, 2.3.1.-), encoded by cluster_10309 or cluster_11936 or cluster_1225 or cluster_12934 or cluster_14238 or cluster_1545. KEGG R04534.
- NADPH + 3-Oxostearoyl-[acp] <-> NADP(+) + 3-Hydroxyoctadecanoyl-[acp] in the cytoplasm. 3-oxoacyl-[acyl-carrier-protein] reductase (EC 1.1.1.100, 2.3.1.-), encoded by cluster_12873 or cluster_13083 or cluster_13333 or cluster_2983 or cluster_4003. KEGG R07763.
- NADP(+) + Hexadecanoyl-[acp] -> NADPH + trans-Hexadec-2-enoyl-[acp] in the cytoplasm. hexadecanoyl-[acp]:NADP+ trans-2-oxidoreductase (EC 1.3.1.10, 1.3.1.39, 1.3.1.104, 2.3.1.85, 2.3.1.86), encoded by cluster_10382 or cluster_10654 or cluster_10848. KEGG R04970.
- NADP(+) + Dodecanoyl-[acyl-carrier protein] -> NADPH + trans-Dodec-2-enoyl-[acp] in the cytoplasm. dodecanoyl-[acp]:NADP+ trans-2-oxidoreductase (EC 1.3.1.10, 1.3.1.39, 1.3.1.104, 2.3.1.85, 2.3.1.86), encoded by cluster_10382 or cluster_10654 or cluster_10848. KEGG R04725.
- (R)-3-Hydroxydodecanoyl-[acp] <-> H2O + trans-Dodec-2-enoyl-[acp] in the cytoplasm. (3R)-3-Hydroxybutanoyl-[acyl-carrier-protein] hydro-lyase (EC 2.3.1.85, 2.3.1.86, 2.3.1.-, 4.2.1.59), encoded by cluster_162. Rhea 41879; KEGG R04965.
- NADPH + 3-oxodecanoyl-[acp] <-> NADP(+) + (3R)-3-Hydroxydecanoyl-[acyl-carrier protein] in the mitochondrion. (3R)-3-Hydroxydecanoyl-[acyl-carrier-protein]:NADP+ oxidoreductase (EC 1.1.1.100, 2.3.1.85, 2.3.1.86, 2.3.1.-), encoded by cluster_10309 or cluster_11936 or cluster_1225 or cluster_12934 or cluster_14238 or cluster_1545. KEGG R04534.
- Malonyl-[acyl-carrier protein] + Decanoyl-[acp] -> CO2 + Acyl-carrier protein + 3-Oxododecanoyl-[acp] in the nucleus. Decanoyl-[acyl-carrier protein]:malonyl-[acyl-carrier-protein] C-acyltransferase (decarboxylating) (EC 2.3.1.41, 2.3.1.85, 2.3.1.86, 2.3.1.179, 2.3.1.-), encoded by cluster_7640. Rhea 41871; KEGG R04963.
- Malonyl-[acyl-carrier protein] + Dodecanoyl-[acyl-carrier protein] -> CO2 + Acyl-carrier protein + 3-Oxotetradecanoyl-[acp] in the nucleus. dodecanoyl-[acyl-carrier-protein]:malonyl-[acyl-carrier-protein] C-acyltransferase (decarboxylating) (EC 2.3.1.41, 2.3.1.85, 2.3.1.86, 2.3.1.179, 2.3.1.-), encoded by cluster_7640. Rhea 41887; KEGG R04726.
- Malonyl-[acyl-carrier protein] + Dodecanoyl-[acyl-carrier protein] -> CO2 + Acyl-carrier protein + 3-Oxotetradecanoyl-[acp] in the cytoplasm. dodecanoyl-[acyl-carrier-protein]:malonyl-[acyl-carrier-protein] C-acyltransferase (decarboxylating) (EC 2.3.1.41, 2.3.1.85, 2.3.1.86, 2.3.1.179, 2.3.1.-), encoded by cluster_7640. Rhea 41887; KEGG R04726.
- Malonyl-[acyl-carrier protein] + Tetradecanoyl-[acp] -> CO2 + Acyl-carrier protein + 3-Oxohexadecanoyl-[acp] in the nucleus. Tetradecanoyl-[acyl-carrier protein]:malonyl-[acyl-carrier-protein] C-acyltransferase (decarboxylating) (EC 2.3.1.41, 2.3.1.85, 2.3.1.86, 2.3.1.179, 2.3.1.-), encoded by cluster_7640. Rhea 41903; KEGG R04968.
- Malonyl-[acyl-carrier protein] + Hexadecanoyl-[acp] -> CO2 + Acyl-carrier protein + 3-Oxostearoyl-[acp] in the mitochondrion. beta-ketoacyl-[acyl-carrier-protein] synthase (EC 2.3.1.41, 2.3.1.179, 2.3.1.199, 2.3.1.-), encoded by cluster_10607 or cluster_8383. KEGG R07762.
- Malonyl-[acyl-carrier protein] [endoplasmic_reticulum] + Hexadecanoyl-[acp] [endoplasmic_reticulum] -> Acyl-carrier protein [endoplasmic_reticulum] + CO2 [endoplasmic_reticulum] + 3-Oxostearoyl-[acp] [endoplasmic_reticulum] in the endoplasmic_reticulum. beta-ketoacyl-[acyl-carrier-protein] synthase (EC 2.3.1.41, 2.3.1.179, 2.3.1.199, 2.3.1.-), encoded by cluster_10607 or cluster_8383. KEGG R07762.
- ATP + CoA + palmitate -> diphosphate + AMP + palmitoyl-CoA in the cytoplasm. Palmitate:CoA ligase (AMP-forming) (EC 6.2.1.3), encoded by cluster_3212 or cluster_3271. Rhea 30754; KEGG R01280; MetaNetX MNXR99153.
- CoA + ATP + palmitate -> AMP + palmitoyl-CoA + diphosphate in the peroxisome. Palmitate:CoA ligase (AMP-forming) (EC 6.2.1.3), encoded by cluster_3212 or cluster_3271. Rhea 30754; KEGG R01280; MetaNetX MNXR99153.
- NADPH + trans-Dec-2-enoyl-[acp] -> NADP(+) + Decanoyl-[acp] in the cytoplasm. decanoyl-[acp]:NADP+ trans-2-oxidoreductase (EC 1.3.1.10, 1.3.1.39, 1.3.1.104, 2.3.1.85, 2.3.1.86), encoded by cluster_10382 or cluster_10654 or cluster_10848. KEGG R04962.
- Malonyl-[acyl-carrier protein] + Decanoyl-[acp] -> CO2 + Acyl-carrier protein + 3-Oxododecanoyl-[acp] in the cytoplasm. Decanoyl-[acyl-carrier protein]:malonyl-[acyl-carrier-protein] C-acyltransferase (decarboxylating) (EC 2.3.1.41, 2.3.1.85, 2.3.1.86, 2.3.1.179, 2.3.1.-), encoded by cluster_7640. Rhea 41871; KEGG R04963.
- NADPH + trans-Dec-2-enoyl-[acp] -> NADP(+) + Decanoyl-[acp] in the peroxisome. decanoyl-[acp]:NADP+ trans-2-oxidoreductase (EC 1.3.1.10, 1.3.1.39, 1.3.1.104, 2.3.1.85, 2.3.1.86), encoded by cluster_10382 or cluster_10654 or cluster_10848. KEGG R04962.
- NADP(+) + Hexadecanoyl-[acp] -> NADPH + trans-Hexadec-2-enoyl-[acp] in the peroxisome. hexadecanoyl-[acp]:NADP+ trans-2-oxidoreductase (EC 1.3.1.10, 1.3.1.39, 1.3.1.104, 2.3.1.85, 2.3.1.86), encoded by cluster_10382 or cluster_10654 or cluster_10848. KEGG R04970.
- NADP(+) + Dodecanoyl-[acyl-carrier protein] -> NADPH + trans-Dodec-2-enoyl-[acp] in the peroxisome. dodecanoyl-[acp]:NADP+ trans-2-oxidoreductase (EC 1.3.1.10, 1.3.1.39, 1.3.1.104, 2.3.1.85, 2.3.1.86), encoded by cluster_10382 or cluster_10654 or cluster_10848. KEGG R04725.
- (R)-3-Hydroxydodecanoyl-[acp] <-> H2O + trans-Dodec-2-enoyl-[acp] in the nucleus. (3R)-3-Hydroxybutanoyl-[acyl-carrier-protein] hydro-lyase (EC 2.3.1.85, 2.3.1.86, 2.3.1.-, 4.2.1.59), encoded by cluster_162. Rhea 41879; KEGG R04965.
- NADPH + trans-Tetradec-2-enoyl-[acp] -> NADP(+) + Tetradecanoyl-[acp] in the cytoplasm. tetradecanoyl-[acp]:NADP+ trans-2-oxidoreductase (EC 1.3.1.10, 1.3.1.39, 1.3.1.104, 2.3.1.85, 2.3.1.86), encoded by cluster_10382 or cluster_10654 or cluster_10848. KEGG R04967.
- Malonyl-[acyl-carrier protein] + Tetradecanoyl-[acp] -> CO2 + Acyl-carrier protein + 3-Oxohexadecanoyl-[acp] in the cytoplasm. Tetradecanoyl-[acyl-carrier protein]:malonyl-[acyl-carrier-protein] C-acyltransferase (decarboxylating) (EC 2.3.1.41, 2.3.1.85, 2.3.1.86, 2.3.1.179, 2.3.1.-), encoded by cluster_7640. Rhea 41903; KEGG R04968.
- NADPH + trans-Tetradec-2-enoyl-[acp] -> NADP(+) + Tetradecanoyl-[acp] in the peroxisome. tetradecanoyl-[acp]:NADP+ trans-2-oxidoreductase (EC 1.3.1.10, 1.3.1.39, 1.3.1.104, 2.3.1.85, 2.3.1.86), encoded by cluster_10382 or cluster_10654 or cluster_10848. KEGG R04967.
- H2O + Hexadecenoyl-[acp] -> palmitoleate + Acyl-carrier protein in the cytoplasm. D-erythro-3-methylmalate hydro-lyase (2-methylmaleate-forming) (EC 3.1.2.14), no gene assigned. KEGG R08162.
- CoA + 3-Oxoacyl-CoA -> acetyl-CoA + acyl-CoA in the extracellular. Acyl-CoA:acetyl-CoA C-acyltransferase (EC 2.3.1.16), encoded by cluster_3646 or cluster_8114. Rhea 21567; KEGG R00391.
- CoA + 3-Oxoacyl-CoA -> acetyl-CoA + acyl-CoA in the mitochondrion. Acyl-CoA:acetyl-CoA C-acyltransferase (EC 2.3.1.16), encoded by cluster_3646 or cluster_8114. Rhea 21567; KEGG R00391.
- acetyl-CoA + carboxybiotin-carboxyl-carrier protein -> malonyl-CoA + Holo-[carboxylase] in the nucleus. carboxybiotin-carboxyl-carrier-protein:acetyl-CoA carboxytransferase (EC 2.1.3.15), encoded by cluster_120. Rhea 54731; KEGG R04386.
- H2O + ATP + CO2 + Holo-[carboxylase] -> ADP + phosphate + carboxybiotin-carboxyl-carrier protein in the nucleus. biotin-carboxyl-carrier-protein:carbon-dioxide ligase (ADP-forming) (EC 6.3.4.14), encoded by cluster_120. Rhea 13504; KEGG R04385.
- acetyl-CoA + carboxybiotin-carboxyl-carrier protein -> malonyl-CoA + Holo-[carboxylase] in the cytoplasm. carboxybiotin-carboxyl-carrier-protein:acetyl-CoA carboxytransferase (EC 2.1.3.15), encoded by cluster_120. Rhea 54731; KEGG R04386.
- CO2 + H2O + ATP + Holo-[carboxylase] -> ADP + phosphate + carboxybiotin-carboxyl-carrier protein in the cytoplasm. biotin-carboxyl-carrier-protein:carbon-dioxide ligase (ADP-forming) (EC 6.3.4.14), encoded by cluster_120. Rhea 13504; KEGG R04385.